One subsystem of EMBL GEMs Bacillus chagannorensis DSM 18086, a genome-scale metabolic model of Bacillus chagannorensis DSM 18086: 4 reactions and 7 genes.
The model file names no subsystems; reactions are grouped by the subsystem or pathway that their identifiers have in BiGG, VMH, KEGG or MetaCyc, so a group may be only a fragment of its pathway.

1. Isobutyryl-CoA mutase, EC 5.4.99.13
   Butanoyl-CoA <=> Isobutyryl-CoA  (cytosol)
   Genes: WP_026696622.1 and WP_026696623.1

2. Inositol 2-dehydrogenase, EC 1.1.1.18
   Myo-Inositol + Nicotinamide adenine dinucleotide => H+ + Nicotinamide adenine dinucleotide - reduced + 2-Inosose  (cytosol)
   Genes: WP_035211828.1 or WP_051287649.1

3. 3-oxoacid CoA-transferase (Succinyl-CoA: acetoacetate), EC 2.8.3.5
   Acetoacetate + Succinyl-CoA => Acetoacetyl-CoA + Succinate  (cytosol)
   Genes: WP_026698047.1 or (WP_026698046.1 and WP_026698047.1)

4. Pyruvate,phosphate dikinase., EC 2.7.9.1
   ATP + Phosphate + Pyruvate => AMP + H+ + Phosphoenolpyruvate + Diphosphate  (cytosol)
   Genes: WP_026697864.1

Subsystem: Central Metabolism